Novobiocin biosynthesis - Halalkaliarchaeum desulfuricum
KEGG pathway hdf00401
Organism: Halalkaliarchaeum desulfuricum (Prokaryotes > Archaea > Methanobacteriota > Halalkaliarchaeum)
The steps and any description are KEGG's general ones. This genome's genes are matched to them by orthology.
Class: Metabolism > Biosynthesis of other secondary metabolites

## Reactions
  L-Tyrosine <=> 3-(4-Hydroxyphenyl)pyruvate. L-Tyrosine + 2-Oxoglutarate <=> 3-(4-Hydroxyphenyl)pyruvate + L-Glutamate (R00734, EC 2.6.1.1, 2.6.1.9). Catalysed by aspartate aminotransferase: aspB (AArcSl_0480), aspB2 (AArcSl_2008), aspB3 (AArcSl_2276); histidinol-phosphate aminotransferase: hisC (AArcSl_0507).
  Prephenate => 3-(4-Hydroxyphenyl)pyruvate. Prephenate + NAD+ <=> 3-(4-Hydroxyphenyl)pyruvate + CO2 + NADH + H+ (R01728, EC 1.3.1.12). Catalysed by prephenate dehydrogenase: tyrA (AArcSl_2861).
